A KEGG organism pathway
Organism: Flavobacterium nackdongense (Prokaryotes > Bacteria > Bacteroidota > Flavobacterium)
Projected from a reference pathway through KEGG orthologs, so not all of it need apply to this organism.

## Reaction sequence 1
1) D-Glucose 1-phosphate => dTDP-glucose. dTTP + D-Glucose 1-phosphate <=> Diphosphate + dTDP-glucose (R02328, EC 2.7.7.24). Catalysed by glucose-1-phosphate thymidylyltransferase: E1750_11150, rfbA (E1750_13835).
2) dTDP-glucose => dTDP-4-oxo-6-deoxy-D-glucose. dTDP-glucose <=> dTDP-4-oxo-6-deoxy-D-glucose + H2O (R06513, EC 4.2.1.46). Catalysed by dTDP-glucose 4,6-dehydratase: E1750_10930, rfbB (E1750_13730).
3) dTDP-4-oxo-6-deoxy-D-glucose <=> dTDP-4-dehydro-beta-L-rhamnose (R06514, EC 5.1.3.13). Catalysed by dTDP-4-dehydrorhamnose 3,5-epimerase: rfbC (E1750_13825).
4) dTDP-4-dehydro-beta-L-rhamnose => dTDP-L-rhamnose. dTDP-L-rhamnose + NADP+ <=> dTDP-4-dehydro-beta-L-rhamnose + NADPH + H+ (R02777, EC 1.1.1.133). Catalysed by dTDP-4-dehydrorhamnose reductase: rfbD (E1750_13830).

## Further reactions
  D-Glucose 1-phosphate <=> D-Glucose 6-phosphate (R08639, EC 5.4.2.2). Catalysed by phosphoglucomutase: E1750_14975.
  D-Glucose => D-Glucose 6-phosphate. ATP + D-Glucose <=> ADP + D-Glucose 6-phosphate (R00299, EC 2.7.1.2). Catalysed by glucokinase: E1750_03430.

Name of this pathway: Streptomycin biosynthesis - Flavobacterium nackdongense
KEGG pathway fnk00521
Class: Metabolism > Biosynthesis of other secondary metabolites

Streptomycin is an aminocyclitol-aminoglycoside antibiotic produced by Streptomyces griseus. Streptomycin consists of aminocyclitol (streptidine), 6-deoxyhexose (streptose), and N-methyl-L-glucosamine moieties, which are formed by independent biosynthetic pathways. All of the moieties are derived from D-glucose. The streptidine moiety is synthesized via myo-inositol, which is then oxidized at C-1 and transaminated to give scyllo-inosamine. After phosphorylation, the compound is transamidinated by arginine. The same procedure is repeated at the C-3 position. The streptose moiety is made from D-glucose via a dTDP-glucose pathway. The exact biosynthetic route for the N-methyl-L-glucosamine moiety is unknown, though the biosynthetic gene cluster have been proposed.

## Modules complete in this genome
  dTDP-L-Rha biosynthesis, Glc-1P => dTDP-L-Rha (M00793)
